Glycolysis in Streptomyces calidiresistens

Class: Carbohydrate degradation. Proteins placed by automatic annotation (unreviewed entries).

Sub-pathway: D-glyceraldehyde 3-phosphate and glycerone phosphate from D-glucose
Step 2 of 4: glucose-6-phosphate isomerase (EC 5.3.1.9). Genes: pgi (FOE67_02165, A0A7W3XUW3)
  alpha-D-glucose 6-phosphate = beta-D-fructose 6-phosphate [RHEA:11816]
Step 3 of 4: 6-phosphofructokinase (EC 2.7.1.11). Genes: pfkA (FOE67_08950, A0A7W3T2B7)
  beta-D-fructose 6-phosphate + ATP = beta-D-fructose 1,6-bisphosphate + ADP + H(+) [RHEA:16109]
Step 4 of 4: fructose-bisphosphate aldolase (EC 4.1.2.13). Genes: fbaA (FOE67_16425, A0A7W3T5A6)
  beta-D-fructose 1,6-bisphosphate = D-glyceraldehyde 3-phosphate + dihydroxyacetone phosphate [RHEA:14729]

Sub-pathway: D-glyceraldehyde 3-phosphate from glycerone phosphate
Step 1 of 1: triose-phosphate isomerase (EC 5.3.1.1). Genes: tpiA (FOE67_02145, A0A7W3SZY3)
  D-glyceraldehyde 3-phosphate = dihydroxyacetone phosphate [RHEA:18585]

Sub-pathway: pyruvate from D-glyceraldehyde 3-phosphate
Step 2 of 5: phosphoglycerate kinase (EC 2.7.2.3). Genes: pgk (FOE67_02140, A0A7W3SZV2)
  (2R)-3-phosphoglycerate + ATP = (2R)-3-phospho-glyceroyl phosphate + ADP [RHEA:14801]
Step 3 of 5: phosphoglycerate mutase (2,3-diphosphoglycerate-dependent) (EC 5.4.2.11); phosphoglycerate mutase (2,3-diphosphoglycerate-independent) (EC 5.4.2.12). Genes: gpmA (FOE67_12210, A0A7W3T3M7)
  (2R)-2-phosphoglycerate = (2R)-3-phosphoglycerate [RHEA:15901]
Step 4 of 5: phosphopyruvate hydratase (EC 4.2.1.11). Genes: eno (FOE67_07270, A0A7W3T1P8)
  (2R)-2-phosphoglycerate = phosphoenolpyruvate + H2O [RHEA:10164]
Step 5 of 5: pyruvate kinase (EC 2.7.1.40). Genes: pyk (FOE67_15340, A0A7W3T4W6), pyk (FOE67_18375, A0A7W3T5R0)
  pyruvate + ATP = phosphoenolpyruvate + ADP + H(+) [RHEA:18157]
